Chorismate biosynthesis in Tessaracoccus rhinocerotis

Class: Metabolic intermediate biosynthesis. Proteins placed by automatic annotation (unreviewed entries).

Sub-pathway: chorismate from D-erythrose 4-phosphate and phosphoenolpyruvate
Step 1 of 7: 3-deoxy-7-phosphoheptulonate synthase (EC 2.5.1.54). Genes: FOJ82_07035 (A0A553K2C9), FOJ82_01725 (A0A553K4K4)
  D-erythrose 4-phosphate + phosphoenolpyruvate + H2O = 7-phospho-2-dehydro-3-deoxy-D-arabino-heptonate + phosphate [RHEA:14717]
Step 2 of 7: 3-dehydroquinate synthase (EC 4.2.3.4). Genes: aroB (FOJ82_12460, A0A553JY20)
  7-phospho-2-dehydro-3-deoxy-D-arabino-heptonate = 3-dehydroquinate + phosphate [RHEA:21968]
Step 3 of 7: 3-dehydroquinate dehydratase (EC 4.2.1.10). Genes: aroQ (FOJ82_02490, A0A553K4Y0)
  3-dehydroquinate = 3-dehydroshikimate + H2O [RHEA:21096]
Step 5 of 7: shikimate kinase (EC 2.7.1.71). Genes: aroK (FOJ82_12465, A0A553JY34)
  shikimate + ATP = 3-phosphoshikimate + ADP + H(+) [RHEA:13121]
Step 6 of 7: 3-phosphoshikimate 1-carboxyvinyltransferase (EC 2.5.1.19). Genes: aroA (FOJ82_13185, A0A553JYG0)
  3-phosphoshikimate + phosphoenolpyruvate = 5-O-(1-carboxyvinyl)-3-phosphoshikimate + phosphate [RHEA:21256]
Step 7 of 7: chorismate synthase (EC 4.2.3.5). Genes: aroC (FOJ82_12470, A0A553JY43)
  5-O-(1-carboxyvinyl)-3-phosphoshikimate = chorismate + phosphate [RHEA:21020]
